Organism: Rhodophyticola CCM32, genome GCF_004751985.1 (Alphaproteobacteria); 11 of 12 orthologous groups of one pathway present.

- MetL1, Aspartate kinase (COG0527; EC 2.7.2.4): E2K80_RS01120 (WP_135371965.1, 412 aa)
  L-aspartate + ATP = 4-phospho-L-aspartate + ADP
- Asd, Aspartate-semialdehyde dehydrogenase (COG0136; EC 1.2.1.11): E2K80_RS15015 (WP_135375729.1, 340 aa)
  L-aspartate 4-semialdehyde + phosphate + NADP(+) = 4-phospho-L-aspartate + NADPH + H(+)
- DapA, 4-hydroxy-tetrahydrodipicolinate synthase (COG0329; EC 4.3.3.7): E2K80_RS03745 (WP_135372909.1, 300 aa), E2K80_RS04435 (WP_135373158.1, 304 aa), E2K80_RS16900 (WP_135376064.1, 290 aa)
  L-aspartate 4-semialdehyde + pyruvate = (2S,4S)-4-hydroxy-2,3,4,5-tetrahydrodipicolinate + H2O + H(+)
- DapB, 4-hydroxy-tetrahydrodipicolinate reductase (COG0289; EC 1.17.1.8): E2K80_RS16835 (WP_135376053.1, 270 aa)
  (1) (S)-2,3,4,5-tetrahydrodipicolinate + NAD(+) + H2O = (2S,4S)-4-hydroxy-2,3,4,5-tetrahydrodipicolinate + NADH + H(+). (2) (S)-2,3,4,5-tetrahydrodipicolinate + NADP(+) + H2O = (2S,4S)-4-hydroxy-2,3,4,5-tetrahydrodipicolinate + NADPH + H(+)
- DapD, Tetrahydrodipicolinate N-succinyltransferase (COG2171; EC 2.3.1.117): E2K80_RS16455 (WP_135375984.1, 275 aa)
  (S)-2,3,4,5-tetrahydrodipicolinate + succinyl-CoA + H2O = (S)-2-succinylamino-6-oxoheptanedioate + CoA
- AbgB, N-acetyldiaminopimelate deacetylase (COG1473; EC 3.5.1.47): E2K80_RS09115 (WP_135374733.1, 387 aa), E2K80_RS09120 (WP_135374734.1, 388 aa), E2K80_RS09125 (WP_135374735.1, 390 aa)
  N-acetyl-(2S,6S)-2,6-diaminopimelate + H2O = (2S,6S)-2,6-diaminopimelate + acetate
- DapF, Diaminopimelate epimerase (COG0253; EC 5.1.1.7): E2K80_RS15345 (WP_135375780.1, 278 aa)
  (2S,6S)-2,6-diaminopimelate = meso-2,6-diaminopimelate
- LysA, Diaminopimelate decarboxylase (COG0019; EC 4.1.1.20): E2K80_RS13800 (WP_135375526.1, 421 aa)
  meso-2,6-diaminopimelate + H(+) = L-lysine + CO2
- ARO8, 2-aminoadipate aminotransferase (COG1167; EC 2.6.1.39): E2K80_RS03400 (WP_238475639.1, 495 aa)
  L-2-aminoadipate + 2-oxoglutarate = 2-oxoadipate + L-glutamate
- LysX, LysW-2-aminoadipate ligase (COG0189; EC 6.3.2.43): E2K80_RS01870 (WP_135376440.1, 313 aa)
  [amino-group carrier protein]-C-terminal-L-glutamate + L-2-aminoadipate + ATP = [amino-group carrier protein]-C-terminal-N-(1,4-dicarboxybutan-1-yl)-L-glutamine + ADP + phosphate + H(+)
- Saccharopine reductase, EC 1.5.1.10 (COG1748): E2K80_RS07080 (WP_135374054.1, 351 aa)
Not found in this genome: Lys2b (COG3320)

Pathway or system: Lysine biosynthesis.
